MapMan bin: Coenzyme metabolism > phylloquinone biosynthesis > salvage phytyl-diphosphate biosynthesis > phytyl-phosphate kinase (VTE6)
Species: Cardamine hirsuta
Database: MapMan bin assignment (PLAZA 5.0)
Identifier: 7.14.1.1
Parent bin: Coenzyme metabolism > phylloquinone biosynthesis > salvage phytyl-diphosphate biosynthesis

Genes assigned to this bin (1):
- CARHR072140
